Fatty acid activation in Streptomyces griseochromogenes ATCC 14511
Subsystem of EMBL GEMs Streptomyces griseochromogenes ATCC 14511, a genome-scale metabolic model of Streptomyces griseochromogenes ATCC 14511. It holds 6 reactions and 5 genes.
The model file names no subsystems; reactions are grouped by the subsystem or pathway that their identifiers have in BiGG, VMH, KEGG or MetaCyc, so a group may be only a fragment of its pathway.

reaction | equation | compartment | EC | gene rule | PMID
FACOAL160: Fatty acid  CoA ligase  hexadecanoate | ATP + Coenzyme A + Hexadecanoate (n-C16:0) -> AMP + Palmitoyl-CoA (n-C16:0CoA) + Diphosphate | cytosol | 6.2.1.3 | WP_067303026.1 or WP_067306519.1 or WP_067314361.1 or WP_067318119.1 or WP_079147017.1 | -
FACOAL161: Fatty acid  CoA ligase  hexadecenoate | ATP + Coenzyme A + Hexadecenoate (n-C16:1) -> AMP + Hexadecenoyl-CoA (n-C16:1CoA) + Diphosphate | cytosol | - | WP_067303026.1 or WP_067306519.1 or WP_067318119.1 or WP_079147017.1 | -
FACOAL180: Fatty acid  CoA ligase  octadecanoate | ATP + Coenzyme A + Octadecanoate (n-C18:0) -> AMP + Diphosphate + Stearoyl-CoA (n-C18:0CoA) | cytosol | 6.2.1.3 | WP_079147017.1 | -
FACOAL181: Fatty acid  CoA ligase  octadecenoate | ATP + Coenzyme A + Octadecenoate (n-C18:1) -> AMP + Octadecenoyl-CoA (n-C18:1CoA) + Diphosphate | cytosol | - | WP_067303026.1 or WP_067306519.1 or WP_067318119.1 or WP_079147017.1 | -
FACOAL200: Fatty-acid--CoA ligase | ATP + Coenzyme A + Arachidic acid -> AMP + Diphosphate + Arachidyl coenzyme A | cytosol | - | WP_079147017.1 | -
FACOAL80: Fatty-acid--CoA ligase (octanoate) | ATP + Coenzyme A + Octanoate (n-C8:0) -> AMP + Octanoyl-CoA (n-C8:0CoA) + Diphosphate | cytosol | 6.2.1.3 | WP_079147017.1 | -

Genes: WP_067303026.1, WP_067306519.1, WP_067314361.1, WP_067318119.1, WP_079147017.1